Two-component system - Corynebacterium kroppenstedtii
KEGG pathway ckp02020
Organism: Corynebacterium kroppenstedtii (Prokaryotes > Bacteria > Actinomycetota > Corynebacterium)
Genes are placed on KEGG's reference pathway by orthology. The organism may not use every step.
Class: Environmental Information Processing > Signal transduction

## Interactions and regulation (reference wiring, genes placed by orthology)
* Key: -> activation, -| inhibition, => induced expression, =| repressed expression, --- binding, -+- dissociation, ..> indirect effect, -/- lost interaction, ... state change.
* Orthophosphate is linked to tcsS3 (relation type not given)
* tcsS3 -> tcsR3 (phosphorylation)
* tcsR3 => ckrop_0398 [pstS]; tcsS3
* tcsS2 -> tcsR2 (phosphorylation)
* mtrB -> mtrA (phosphorylation)
* mtrA => dnaA
* glnD -> ckrop_1188 [glnB]

## Genes
* ckrop_1799: Phosphodiesterase/alkaline phosphatase D [K01113; EC 3.1.3.1]
* tcsS3 (ckrop_1924): two-component system, sensor kinase [K07768; EC 2.7.13.3]
* tcsR3 (ckrop_1923): two-component system, response regulator [K07776]
* ckrop_0398: phosphate ABC transport system, solute-binding protein [K02040]
* ckrop_0957: cytochrome aa3 controlling protein [K02259; EC 1.17.99.9]
* ckrop_0485: putative serine protease [K08372; EC 3.4.21.-]
* mtrB (ckrop_1504): two-component system, sensor kinase [K07654; EC 2.7.13.3]
* mtrA (ckrop_1505): two-component system, response regulator [K07670]
* dnaA (ckrop_0000): chromosomal replication initiator protein [K02313]
* ckrop_1572: manganese ABC transport system, solute-binding protein [K11601]
* ckrop_1573: manganese ABC transport system, ATP-binding protein [K11603; EC 7.2.2.5]
* ckrop_1574: manganese ABC transport system, permease protein [K11602]
* citE (ckrop_0477): putative citrate lyase beta subunit [K01644; EC 4.1.3.34]
* mez (ckrop_0541): malate oxidoreductase [K00027; EC 1.1.1.38]
* uhpT (ckrop_1656): sugar phosphate transport protein [K07784]
* tcsS2 (ckrop_1707): two-component system, sensor kinase [K07778; EC 2.7.13.3]
* tcsR2 (ckrop_1708): two-component system, response regulator [K07693]
* ckrop_1997: hypothetical protein [K02283; EC 7.4.2.8]
* ckrop_1996: hypothetical protein [K12510]
* glnD (ckrop_1187): PII uridylyl-transferase [K00990; EC 2.7.7.59]
* ckrop_1188: nitrogen regulatory protein P-II [K04751]
* ckrop_0689: Glutamine synthetase [K01915; EC 6.3.1.2]
* ckrop_0695: Glutamine synthetase [K01915; EC 6.3.1.2]
* fadA1 (ckrop_0258): acyl-CoA thiolase [K00626; EC 2.3.1.9]
* fadA3 (ckrop_0820): acyl-CoA thiolase [K00626; EC 2.3.1.9]
* fadA2 (ckrop_0476): acyl-CoA thiolase [K00626; EC 2.3.1.9]
* ckrop_0374: putative Na+/H+-dicarboxylate symporter [K11103]
* glxR (ckrop_2008): transcriptional regulator, Crp family [K10914]
* glsA (ckrop_1575): Glutaminase [K01425; EC 3.5.1.2]
* ckrop_0680: low molecular weight protein-tyrosine-phosphatase [K25307; EC 3.1.3.48]
* ckrop_0070: putative phosphotyrosine protein phosphatase [K25307; EC 3.1.3.48]
